Lipid metabolism > fatty acid metabolism > fatty acid degradation > auxiliary degradation activities > dienoyl-CoA isomerase
Manihot esculenta, MapMan bin assignment (MapMan store resource 540)

Identifier: 5.1.9.5.2
Parent bin: Lipid metabolism > fatty acid metabolism > fatty acid degradation > auxiliary degradation activities

Genes assigned to this bin (1):
- LOC110628656 (delta(3,5)-Delta(2,4)-dienoyl-CoA isomerase, peroxisomal)
